5-phospho-alpha-D-ribose 1-diphosphate biosynthesis in Agrococcus casei LMG 22410

Class: Metabolic intermediate biosynthesis. Proteins placed by automatic annotation (unreviewed entries).

Sub-pathway: 5-phospho-alpha-D-ribose 1-diphosphate from D-ribose 5-phosphate (route I)
Step 1 of 1: ribose-phosphate diphosphokinase (EC 2.7.6.1). Genes: prs (CZ674_02535, A0A1R4F4V1)
  D-ribose 5-phosphate + ATP = 5-phospho-alpha-D-ribose 1-diphosphate + AMP + H(+) [RHEA:15609]
